IMP biosynthesis via salvage pathway in Tateyamaria omphalii

Class: Purine metabolism. Proteins placed by automatic annotation (unreviewed entries).

Sub-pathway: IMP from hypoxanthine
Step 1 of 1: hypoxanthine phosphoribosyltransferase (EC 2.4.2.8). Genes: BWR18_07830 (A0A1P8N0A6)
  IMP + diphosphate = hypoxanthine + 5-phospho-alpha-D-ribose 1-diphosphate [RHEA:17973]
  GMP + diphosphate = guanine + 5-phospho-alpha-D-ribose 1-diphosphate [RHEA:25424]
